Gluconeogenesis in Neolamprologus brichardi

Class: Carbohydrate biosynthesis. Proteins placed by automatic annotation (unreviewed entries).

Member: phosphoenolpyruvate carboxykinase (GTP) (EC 4.1.1.32). Genes: ENSNBRG00000014640.1 (A0A3Q4MTH5)
  oxaloacetate + GTP = phosphoenolpyruvate + GDP + CO2 [RHEA:10388]
  L-seryl-[protein] + GTP = O-phospho-L-seryl-[protein] + GDP + H(+) [RHEA:64020]
Member: fructose-bisphosphatase (EC 3.1.3.11). Genes: ENSNBRG00000003354.1 (A0A3Q4G6J0), ENSNBRG00000010231.1 (A0A3Q4H9I7)
  beta-D-fructose 1,6-bisphosphate + H2O = beta-D-fructose 6-phosphate + phosphate [RHEA:11064]
Member: glucose-6-phosphatase (EC 3.1.3.9). Genes: ENSNBRG00000023016.1 (A0A3Q4I1G9)
  D-glucose 6-phosphate + H2O = D-glucose + phosphate [RHEA:16689]
Member: triose-phosphate isomerase (EC 5.3.1.1); methylglyoxal synthase (EC 4.2.3.3). Genes: ENSNBRG00000001907.1 (A0A3Q4GI49), ENSNBRG00000021445.1 (A0A3Q4I0H7)
  D-glyceraldehyde 3-phosphate = dihydroxyacetone phosphate [RHEA:18585]
  dihydroxyacetone phosphate = methylglyoxal + phosphate [RHEA:17937]
Other members. Genes: ENSNBRG00000006831.1 (A0A3Q4GY65), ENSNBRG00000013580.1 (A0A3Q4H7N4), ENSNBRG00000023025.1 (A0A3Q4I817), ENSNBRG00000006183.1 (A0A3Q4MEJ3), ENSNBRG00000023927.1 (A0A3Q4NB51)
